MapMan bin: RNA processing > pre-mRNA splicing > U12-type-intron-specific minor spliceosome > splicing factor (RBM48)
Species: Capsicum annuum
Database: MapMan bin assignment (PLAZA 5.0)
Identifier: 16.2.4.4
Parent bin: RNA processing > pre-mRNA splicing > U12-type-intron-specific minor spliceosome

Genes assigned to this bin (2):
- CAN.G21.11
- CAN.G414.8
